A KEGG organism pathway
Organism: Cupriavidus cauae (Prokaryotes > Bacteria > Betaproteobacteria > Cupriavidus)
Projected from a reference pathway through KEGG orthologs, so not all of it need apply to this organism.

[Reactions]
* 3-Oxo-OPC8-CoA => OPC6-CoA. OPC6-CoA + Acetyl-CoA <=> CoA + 3-Oxo-OPC8-CoA (R07891, EC 2.3.1.16). Catalysed by acetyl-CoA acyltransferase: KZ686_06110.
* 3-Oxo-OPC6-CoA => OPC4-CoA. OPC4-CoA + Acetyl-CoA <=> CoA + 3-Oxo-OPC6-CoA (R07895, EC 2.3.1.16). Catalysed by acetyl-CoA acyltransferase: KZ686_06110.
* 3-Oxo-OPC4-CoA => (+)-7-Isojasmonic acid CoA. (+)-7-Isojasmonic acid CoA + Acetyl-CoA <=> CoA + 3-Oxo-OPC4-CoA (R07899, EC 2.3.1.16). Catalysed by acetyl-CoA acyltransferase: KZ686_06110.

The pathway described above: alpha-Linolenic acid metabolism - Cupriavidus cauae
KEGG pathway ccax00592
Class: Metabolism > Lipid metabolism
